DUMP biosynthesis in Rhodovulum strictum

Class: Pyrimidine metabolism. Proteins placed by automatic annotation (unreviewed entries).

Sub-pathway: dUMP from dCTP (dUTP route)
Step 2 of 2: dUTP diphosphatase (EC 3.6.1.23). Genes: dut (GH815_08120, A0A844BEB9)
  dUTP + H2O = dUMP + diphosphate + H(+) [RHEA:10248]
